D-ribose degradation in Dicentrarchus labrax

Class: Carbohydrate metabolism. Proteins placed by automatic annotation (unreviewed entries).

Sub-pathway: D-ribose 5-phosphate from beta-D-ribopyranose
Step 2 of 2: ribokinase (EC 2.7.1.15). Genes: RBKS (A0A8C4HRY1)
  D-ribose + ATP = D-ribose 5-phosphate + ADP + H(+) [RHEA:13697]
